Organism: Undibacter mobilis. Proteins placed by automatic annotation (unreviewed entries).

Sub-pathway: phosphatidylethanolamine from CDP-diacylglycerol
Step 2 of 2: phosphatidylserine decarboxylase (EC 4.1.1.65). Genes: psd (DXH78_15170, A0A371B2Y7)
  a 1,2-diacyl-sn-glycero-3-phospho-L-serine + H(+) = a 1,2-diacyl-sn-glycero-3-phosphoethanolamine + CO2 [RHEA:20828]

Pathway: phosphatidylethanolamine biosynthesis (phospholipid metabolism) in Undibacter mobilis.
